Glutathione metabolism - Scytonema sp. HK-05
KEGG pathway scyt00480
Organism: Scytonema sp. HK-05 (Prokaryotes > Bacteria > Cyanobacteriota > Scytonema)
Genes are placed on KEGG's reference pathway by orthology. The organism may not use every step.
Class: Metabolism > Metabolism of other amino acids

Glutathione biosynthesis, glutamate => glutathione (module M00118, partly present)
(1) L-Glutamate => gamma-L-Glutamyl-L-cysteine. ATP + L-Glutamate + L-Cysteine <=> ADP + Orthophosphate + gamma-L-Glutamyl-L-cysteine (R00894, EC 6.3.2.2). Catalysed by glutamate---cysteine ligase / carboxylate-amine ligase: SAMD_61590.
(2) gamma-L-Glutamyl-L-cysteine => Glutathione. ATP + gamma-L-Glutamyl-L-cysteine + Glycine <=> ADP + Orthophosphate + Glutathione (R00497, EC 6.3.2.3). Catalysed by glutathione synthase: SAMD_33560.

Further reactions
  5-Oxoproline => L-Glutamate. ATP + 5-Oxoproline + 2 H2O <=> ADP + Orthophosphate + L-Glutamate (R00251, EC 3.5.2.9). Catalysed by 5-oxoprolinase (ATP-hydrolysing): SAMD_11080, SAMD_57010.
  NADPH + Glutathione disulfide => NADP+ + Glutathione. 2 Glutathione + NADP+ <=> Glutathione disulfide + NADPH + H+ (R00115, EC 1.8.1.7). Catalysed by glutathione reductase (NADPH): gor_1 (SAMD_12800), SAMD_12810, gor_2 (SAMD_34350).
  Glutathione => Cys-Gly + L-Glutamate. Glutathione + H2O <=> Cys-Gly + L-Glutamate (R00494, EC 3.4.19.13). Catalysed by gamma-glutamyltranspeptidase / glutathione hydrolase: SAMD_06430, SAMD_60490.
  Cys-Gly => Glycine + L-Cysteine. Cys-Gly + H2O <=> L-Cysteine + Glycine (R00899, EC 3.4.11.1, 3.4.11.2). Catalysed by leucyl aminopeptidase: SAMD_15490; aminopeptidase N: SAMD_60920.
  Glutathione + L-Amino acid => (5-L-Glutamyl)-L-amino acid + Cys-Gly. Glutathione + L-Amino acid <=> Cys-Gly + (5-L-Glutamyl)-L-amino acid (R01262, EC 2.3.2.2). Catalysed by gamma-glutamyltranspeptidase / glutathione hydrolase: SAMD_06430, SAMD_60490.
  RX + Glutathione => R-S-Glutathione. RX + Glutathione <=> Halide + R-S-Glutathione (R03522, EC 2.5.1.18). Catalysed by glutathione S-transferase: SAMD_08780, SAMD_10240, SAMD_15720, SAMD_16070, SAMD_43850, SAMD_45280, SAMD_66270, SAMD_66610, SAMD_74790, SAMD_77350, SAMD_81430.
  R-S-Glutathione => R-S-Cysteinylglycine + L-Glutamate. R-S-Glutathione + H2O <=> R-S-Cysteinylglycine + L-Glutamate (R03916, EC 2.3.2.2). Catalysed by gamma-glutamyltranspeptidase / glutathione hydrolase: SAMD_06430, SAMD_60490.
  R-S-Cysteinylglycine => S-Substituted L-cysteine + Glycine. R-S-Cysteinylglycine + H2O <=> S-Substituted L-cysteine + Glycine (R04951, EC 3.4.11.1, 3.4.11.2). Catalysed by leucyl aminopeptidase: SAMD_15490; aminopeptidase N: SAMD_60920.
  Glutathione => Glutathione disulfide. 2 Glutathione + ROOH <=> Glutathione disulfide + H2O + ROH (R12578, EC 1.11.1.27). Catalysed by glutathione-dependent peroxiredoxin: SAMD_58830.
  NADP+ => NADPH. Isocitrate + NADP+ <=> 2-Oxoglutarate + CO2 + NADPH + H+ (R00267, EC 1.1.1.42). Catalysed by isocitrate dehydrogenase: SAMD_40630.
  NADP+ => NADPH. 6-Phospho-D-gluconate + NADP+ <=> D-Ribulose 5-phosphate + CO2 + NADPH + H+ (R01528, EC 1.1.1.44). Catalysed by 6-phosphogluconate dehydrogenase: SAMD_52620, SAMD_75840, gnd (SAMD_76440).
  NADP+ => NADPH. beta-D-Glucose 6-phosphate + NADP+ <=> D-Glucono-1,5-lactone 6-phosphate + NADPH + H+ (R02736, EC 1.1.1.363, 1.1.1.49). Catalysed by glucose-6-phosphate 1-dehydrogenase: zwf_1 (SAMD_33930), zwf_2 (SAMD_75850), zwf_3 (SAMD_76450).
